# Protein modification > lipidation > Cys-linked prenylation > postprenylation processing > prenyl protease *(RCE1)

Organism: Solanum tuberosum
Source: MapMan bin assignment (Mercator4 v7, UniTato)

Genes assigned to this bin (1):
- Soltu.DM.09G003480

Identifier: 18.3.3.3.1
Parent bin: Protein modification > lipidation > Cys-linked prenylation > postprenylation processing
